Vitamin B12 metabolism in Paeniclostridium sordellii W3026
Subsystem of AGORA2 Paeniclostridium sordellii W3026, a genome-scale metabolic model of Paeniclostridium sordellii W3026, version 2.01. It holds 23 reactions and 12 genes.
Reactions are grouped by the subsystem they have in other AGORA2 strains.

reaction | equation | compartment | EC | gene rule | PMID
ADCYRS: adenosylcobyric acid synthase (glutamine-hydrolysing) | Adenosyl cobyrinate diamide + 4 ATP + 4 L-glutamine + 4 H2O → adenosyl-cobyric acid + 4 ADP + 4 L-glutamate + 4 H+ + 4 phosphate | cytoplasm | 6.3.5.10 | Paeniclostridium_sordellii_W3026__.RAST.CDS.1298 | -
ADCPS1: adenosylcobinamide-phosphate synthase | adenosyl-cobyric acid + 1-Aminopropan-2-ol + ATP → Adenosyl cobinamide + ADP + H+ + phosphate | cytoplasm | 6.3.1.10 | Paeniclostridium_sordellii_W3026__.RAST.CDS.1296 | -
ADOCBIK: Adenosyl cobinamide kinase | Adenosyl cobinamide + ATP → Adenosyl cobinamide phosphate + ADP + H+ | cytoplasm | 2.7.1.156 | Paeniclostridium_sordellii_W3026__.RAST.CDS.1301 | -
ACBIPGT: Adenosyl cobinamide phosphate guanyltransferase | Adenosyl cobinamide phosphate + GTP + H+ → Adenosine-GDP-cobinamide + Diphosphate | cytoplasm | 2.7.1.156 | Paeniclostridium_sordellii_W3026__.RAST.CDS.1301 | -
ADOCBLS: Adenosylcobalamin 5-phosphate synthase | Adenosine-GDP-cobinamide + N1-(alpha-D-ribosyl)-5,6-dimethylbenzimidazole → Adenosylcobalamin + GMP + H+ | cytoplasm | 3.1.3.73 | Paeniclostridium_sordellii_W3026__.RAST.CDS.1300 | -
ADOCBIK2: Adenosyl cobinamide kinase (GTP) | Adenosyl cobinamide + GTP → Adenosyl cobinamide phosphate + GDP + H+ | cytoplasm | 2.7.1.156 | Paeniclostridium_sordellii_W3026__.RAST.CDS.1301 | -
CBIAT: Cobinamide adenyltransferase | ATP + Cobinamide + H+ ⇌ Adenosyl cobinamide + triphosphate(5-) | cytoplasm | 2.5.1.17 | - | -
ADCPS2: adenosylcobinamide-phosphate synthase | adenosyl-cobyric acid + D-1-Aminopropan-2-ol O-phosphate + ATP → Adenosyl cobinamide phosphate + ADP + H+ + phosphate | cytoplasm | 6.3.1.10 | Paeniclostridium_sordellii_W3026__.RAST.CDS.1296 | -
CPC8MM: precorrin-8X methylmutase | cobalt-precorrin 8 ⇌ Cobyrinate | cytoplasm | 5.4.1.2 | Paeniclostridium_sordellii_W3026__.RAST.CDS.1293 | -
CPPPGO2: Oxygen Independent coproporphyrinogen-III oxidase | 2 S-Adenosyl-L-methionine + Coproporphyrinogen III → 2 CO2 + 2 5-Deoxyadenosine + 2 L-methionine + Protoporphyrinogen IX | cytoplasm | 1.3.99.22 | - | -
PC17M: precorrin-3B C17-methyltransferase | S-Adenosyl-L-methionine + Precorrin 3B → S-Adenosyl-L-homocysteine + 3 H+ + Precorrin 4 | cytoplasm | 2.1.1.131 | Paeniclostridium_sordellii_W3026__.RAST.CDS.1287 | -
P1CM: S adenosyl L methionine precorrin 1 C methyltransferase | S-Adenosyl-L-methionine + Precorrin 1 ⇌ S-Adenosyl-L-homocysteine + dihydrosirohydrochlorin | cytoplasm | - | Paeniclostridium_sordellii_W3026__.RAST.CDS.1281 | -
UPP3MT3: S adenosyl L methionine uroporphyrinogen III C methyltransferase | S-Adenosyl-L-methionine + Uroporphyrinogen III ⇌ S-Adenosyl-L-homocysteine + H+ + Precorrin 1 | cytoplasm | - | Paeniclostridium_sordellii_W3026__.RAST.CDS.1281 | -
PC20M: precorrin-2 C20-methyltransferase | S-Adenosyl-L-methionine + dihydrosirohydrochlorin → S-Adenosyl-L-homocysteine + H+ + Precorrin 3 A | cytoplasm | 2.1.1.130 | Paeniclostridium_sordellii_W3026__.RAST.CDS.1284 | -
PC11M: precorrin-4 C11-methyltransferase | S-Adenosyl-L-methionine + Precorrin 4 → S-Adenosyl-L-homocysteine + H+ + Precorrin 5 | cytoplasm | 2.1.1.133 | Paeniclostridium_sordellii_W3026__.RAST.CDS.1289 | -
PC8XM: precorrin-8X methylmutase | H+ + Precorrin 8 → Hydrogenobyrinate | cytoplasm | 5.4.1.2 | Paeniclostridium_sordellii_W3026__.RAST.CDS.1293 | -
RZ5PP: alpha-ribazole 5-phosphate phosphatase | N1-(5-Phospho-alpha-D-ribosyl)-5,6-dimethylbenzimidazole + H2O → phosphate + N1-(alpha-D-ribosyl)-5,6-dimethylbenzimidazole | cytoplasm | 3.1.3.- | Paeniclostridium_sordellii_W3026__.RAST.CDS.1299 | -
SHCHCC2: sirohydrochlorin cobaltochelatase, irreversible | Co2+ + sirohydrochlorin → cobalt-precorrin 2 + H+ | cytoplasm | 4.99.1.3 | Paeniclostridium_sordellii_W3026__.RAST.CDS.1285 | -
CPC2MT: precorrin-2 C20-methyltransferase | S-Adenosyl-L-methionine + cobalt-precorrin 2 → S-Adenosyl-L-homocysteine + cobalt-precorrin 3 + H+ | cytoplasm | 2.1.1.130 | Paeniclostridium_sordellii_W3026__.RAST.CDS.1284 | -
CPC3MT: precorrin-3B C17-methyltransferase | S-Adenosyl-L-methionine + cobalt-precorrin 3 → S-Adenosyl-L-homocysteine + cobalt-precorrin 4 | cytoplasm | 2.1.1.131 | Paeniclostridium_sordellii_W3026__.RAST.CDS.1287 | -
CPC4MT: precorrin-4 C11-methyltransferase | S-Adenosyl-L-methionine + cobalt-precorrin 4 → S-Adenosyl-L-homocysteine + cobalt-precorrin 5 + H+ | cytoplasm | 2.1.1.133 | Paeniclostridium_sordellii_W3026__.RAST.CDS.1289 | -
SHCHF: sirohydrochlorin ferrochelatase | Fe2+ + sirohydrochlorin → 3 H+ + Siroheme | cytoplasm | 2.1.1.107, 1.3.1.76, 4.99.1.4 | Paeniclostridium_sordellii_W3026__.RAST.CDS.1285 | -
THRPD: threonine-phosphate decarboxylase | H+ + L-Threonine O-3-phosphate → D-1-Aminopropan-2-ol O-phosphate + CO2 | cytoplasm | 4.1.1.81 | Paeniclostridium_sordellii_W3026__.RAST.CDS.1295 | -